Ribosome 50S subunit in Mycoavidus cysteinexigens B1EB

Genome GCF_003966915.1 (Betaproteobacteria); 33 of 33 orthologous groups present.

- RplA, Ribosomal protein L1 (COG0081): MCB1EB_RS01165 (WP_026922080.1, 232 aa)
- RplB, Ribosomal protein L2 (COG0090): MCB1EB_RS01235 (WP_045363476.1, 275 aa)
- RplC, Ribosomal protein L3 (COG0087): MCB1EB_RS01220 (WP_045363485.1, 219 aa)
- RplD, Ribosomal protein L4 (COG0088): MCB1EB_RS01225 (WP_045363482.1, 206 aa)
- RplE, Ribosomal protein L5 (COG0094): MCB1EB_RS01280 (WP_026922058.1, 179 aa)
- RplF, Ribosomal protein L6P/L9E (COG0097): MCB1EB_RS01295 (WP_026922055.1, 177 aa)
- RplI, Ribosomal protein L9 (COG0359): MCB1EB_RS03465 (WP_026920937.1, 150 aa)
- RplJ, Ribosomal protein L10 (COG0244): MCB1EB_RS01170 (WP_313790306.1, 184 aa)
- RplK, Ribosomal protein L11 (COG0080): MCB1EB_RS01160 (WP_026922081.1, 143 aa)
- RplL, Ribosomal protein L7/L12 (COG0222): MCB1EB_RS01175 (WP_026922078.1, 124 aa)
- RplM, Ribosomal protein L13 (COG0102): MCB1EB_RS10305 (WP_026921464.1, 142 aa)
- RplN, Ribosomal protein L14 (COG0093): MCB1EB_RS01270 (WP_026922060.1, 121 aa)
- RplO, Ribosomal protein L15 (COG0200): MCB1EB_RS01315 (WP_045363467.1, 143 aa)
- RplP, Ribosomal protein L16/L10AE (COG0197): MCB1EB_RS01255 (WP_045363471.1, 138 aa)
- RplQ, Ribosomal protein L17 (COG0203): MCB1EB_RS01355 (WP_045363460.1, 134 aa)
- RplR, Ribosomal protein L18 (COG0256): MCB1EB_RS01300 (WP_026922054.1, 121 aa)
- RplS, Ribosomal protein L19 (COG0335): MCB1EB_RS04295 (WP_026920799.1, 129 aa)
- RplT, Ribosomal protein L20 (COG0292): MCB1EB_RS08895 (WP_045365056.1, 119 aa)
- RplU, Ribosomal protein L21 (COG0261): MCB1EB_RS09820 (WP_026921389.1, 103 aa)
- RplV, Ribosomal protein L22 (COG0091): MCB1EB_RS01245 (WP_026922065.1, 110 aa)
- RplW, Ribosomal protein L23 (COG0089): MCB1EB_RS01230 (WP_045363479.1, 104 aa)
- RplX, Ribosomal protein L24 (COG0198): MCB1EB_RS01275 (WP_045363469.1, 102 aa)
- RplY, Ribosomal protein L25 (general stress protein Ctc) (COG1825): MCB1EB_RS03735 (WP_045362892.1, 208 aa)
- RpmA, Ribosomal protein L27 (COG0211): MCB1EB_RS09815 (WP_026921388.1, 87 aa)
- RpmB, Ribosomal protein L28 (COG0227): MCB1EB_RS10735 (WP_026921540.1, 77 aa)
- RpmC, Ribosomal protein L29 (COG0255): MCB1EB_RS01260 (WP_026922062.1, 64 aa)
- RpmD, Ribosomal protein L30/L7E (COG1841): MCB1EB_RS01310 (WP_081678074.1, 60 aa)
- RpmE, Ribosomal protein L31 (COG0254): MCB1EB_RS06515 (WP_026921882.1, 90 aa)
- RpmF, Ribosomal protein L32 (COG0333): MCB1EB_RS03270 (WP_026920968.1, 59 aa)
- RpmG, Ribosomal protein L33 (COG0267): MCB1EB_RS10740 (WP_034956958.1, 55 aa)
- RpmH, Ribosomal protein L34 (COG0230): MCB1EB_RS11885 (WP_081678026.1, 44 aa)
- RpmI, Ribosomal protein L35 (COG0291): MCB1EB_RS08900 (WP_026921280.1, 65 aa)
- RpmJ, Ribosomal protein L36 (COG0257): MCB1EB_RS01330 (WP_081678073.1, 38 aa)
